pyrimidine deoxyribonucleotide phosphorylation

Organism: Brassica oleracea var. capitata
Source: Boleracea_capitataCyc enzyme list, placed on PMN pathways by enzyme name (computationally predicted pathway/genome database)

Identifier: PWY-7197
Pathway class: Metabolic Clusters; Pyrimidine Nucleotide Salvage
Part of: superpathway of pyrimidine deoxyribonucleoside salvage
Evidence in the reference record: experimental

Summary (from the reference record of this pathway):
General Background Deoxyribonucleotides are synthesised de novo at the diphosphate level through reduction of the 2’-hydroxyl group of the corresponding ribonucleotides (see pyrimidine deoxyribonucleotides de novo biosynthesis I). This reduction is mediated by the key enzyme ribonucleoside-diphosphate reductase. The de novo synthesis of ribonucleotides is very expensive, and organisms have adapted to salvage potential precursors from their environment. Since nucleotides can not be imported into the cell due to the negative charge of the phosphate groups, salvage is limited to free bases and nucleosides. Salvage is very important for many types of organisms and cells. It has been shown that in quiescent or terminally differentiated mammalian cells, resting in the G0 phase, ribonucleotide reductase is not produced due to a block during transcription and the cells rely on salvage for deoxyribonucleotides for DNA repair [PMID 3044582, 1696835]. Similarly, the salvage pathway is the sole provider of deoxyribonucleotides to be used in DNA repair or mitochondrial DNA replication in G1 cells. Studies with the plant Arabidopsis thaliana showed that uracil salvage is necessary for early development [PMID 19563437] and that uridine salvage plays a crucial role in photoassimilate allocation and partioning [PMID 21828290]. The deoxyribonucleosides enter through the cell membrane by facilitated diffusion via a low affinity, high capacity, non-concentrative nucleoside carrier protein with a wide specificity, possessed by almost all animal cells [PMID 3048401]. The next step in the salvage pathway is the phosphorylation of the nucleosides to monophosphates. Once phosphorylation occurs, the nucleotides are trapped intracellularly due to their negative charge. About This Pathway As shown in the pathway pyrimidine deoxyribonucleosides salvage, the deoxyribonucleosides are imported into the cell and phosphorylated by deoxyribonucleoside kinases at the 5' position. The monophosphates are then phosphorylated further to form the triphosphates that are required for DNA synthesis, as described in this pathway. dTMP is phosphorylated to the diphosphate form by a specific dTMP kinase (EC 2.7.4.9), while dCMP is phosphorylated in eukaryotes by the bifunctional UMP/CMP kinase (EC 2.7.4.14) and in prokaryotes by a dedicated (d)CMP kinase (EC 2.7.4.25). Both diphosphates, dUDP and dCDP, are phosphorylated to the triphosphate forms by the broad-substrate range nucleoside-diphosphate kinase (EC 2.7.4.6).

Steps:
1. ATP + dCMP => ADP + dCDP (EC 2.7.4.25, 2.7.4.14, 2.7.4.13; RXN-7913)
   enzyme: dCMP kinase, encoded by Bol044521, Bol032458, Bol022293
2. ATP + dCDP => ADP + dCTP (EC 2.7.4.6; DCDPKIN-RXN)
   no enzyme is linked to this step in the database
3. ATP + dTMP => ADP + dTDP (EC 2.7.4.12, 2.7.4.13, 2.7.4.9; DTMPKI-RXN)
   enzyme: dTMP kinase, encoded by Bol017302, Bol045159
4. ATP + dTDP => ADP + dTTP (EC 2.7.4.6; DTDPKIN-RXN)
   no enzyme is linked to this step in the database

Genes (5): Bol044521, Bol032458, Bol022293, Bol017302, Bol045159
